UDP-N-acetyl-alpha-D-glucosamine biosynthesis in Paenirhodobacter huangdaonensis

Class: Nucleotide-sugar biosynthesis. Proteins placed by automatic annotation (unreviewed entries).

Sub-pathway: UDP-N-acetyl-alpha-D-glucosamine from N-acetyl-alpha-D-glucosamine 1-phosphate
Step 1 of 1: UDP-N-acetylglucosamine diphosphorylase (EC 2.7.7.23); glucosamine-1-phosphate N-acetyltransferase (EC 2.3.1.157). Genes: glmU (EOW66_04240, A0A3S3PH09)
  N-acetyl-alpha-D-glucosamine 1-phosphate + UTP + H(+) = UDP-N-acetyl-alpha-D-glucosamine + diphosphate [RHEA:13509]
  alpha-D-glucosamine 1-phosphate + acetyl-CoA = N-acetyl-alpha-D-glucosamine 1-phosphate + CoA + H(+) [RHEA:13725]
